# Vesicle trafficking > post-Golgi trafficking > clathrin coated vesicle (CCV) machinery > AP-1 trans-Golgi network cargo adaptor complex > large subunit gamma (AP1G)

Organism: Acer truncatum
Source: MapMan bin assignment (PLAZA 5.0)

Genes assigned to this bin (1):
- Atru.chr11.1995

Identifier: 22.3.1.2.1
Parent bin: Vesicle trafficking > post-Golgi trafficking > clathrin coated vesicle (CCV) machinery > AP-1 trans-Golgi network cargo adaptor complex
